EMBL GEMs Dactylococcopsis salina PCC 8305: Nitrogen metabolism
Organism: Dactylococcopsis salina PCC 8305
10 reactions and 8 genes.
The model file names no subsystems; reactions are grouped by the subsystem or pathway that their identifiers have in BiGG, VMH, KEGG or MetaCyc, so a group may be only a fragment of its pathway.

- Allantoin + H2O => Allantoate + H+ in the cytosol. Allantoinase (EC 3.5.2.5), encoded by WP_015228197.1.
- Cyanate + 3 H+ + Bicarbonate => 2 CO2 + Ammonium in the cytosol. Cyanate aminohydrolase (EC 4.2.1.104), encoded by WP_015230748.1.
- 2-Oxoglutarate + L-Glutamine + 2 H+ + 2 Reduced ferredoxin => 2 L-Glutamate + 2 Oxidized ferredoxin in the cytosol. L-glutamate ferredoxin oxidoreductase (EC 1.4.7.1), encoded by WP_015230864.1.
- CO2 + 5,10-Methylenetetrahydrofolate + NADH + Ammonium => Glycine + NAD+ + 5,6,7,8-Tetrahydrofolate in the cytosol. GLYCL 2 (EC 2.1.2.10), encoded by WP_015228386.1 or WP_015231020.1.
- NADH + 2 Nitric oxide + 2 O2 => H+ + NAD+ + 2 Nitrate in the cytosol. Nitric oxide dioxygenase (EC 1.14.12.17), encoded by WP_015229486.1.
- 2 H+ + Nitrate + 2 Reduced ferredoxin => H2O + Nitrite + 2 Oxidized ferredoxin in the cytosol. Ferredoxin-nitrate reductase (EC 1.7.7.2), encoded by WP_015230744.1.
- 8 H+ + Nitrite + 6 Reduced ferredoxin => 2 H2O + Ammonium + 6 Oxidized ferredoxin in the cytosol. Ferredoxin-Nitrite Reductase (EC 1.7.7.1), encoded by WP_015230746.1.
- NADPH + 2 Nitric oxide + 2 O2 => H+ + NADP+ + 2 Nitrate in the cytosol. Nitric oxide dioxygenase (EC 1.14.12.17), encoded by WP_015229486.1.
- 3 Menaquinol 8 [cytosol] + 2 H+ [periplasm] + Nitrite [periplasm] => 3 Menaquinone 8 [cytosol] + 2 H2O [periplasm] + Ammonium [periplasm]. Nitrite Reductase (Menaquinole-8, periplasm), no gene assigned.
- 2 H+ + H2O + (-)-Ureidoglycolate => CO2 + Glyoxylate + 2 Ammonium in the cytosol. Ureidoglycolate hydrolase (EC 3.5.3.19), no gene assigned.

Genes: WP_015228197.1, WP_015230748.1, WP_015230864.1, WP_015228386.1, WP_015231020.1, WP_015230744.1, WP_015229486.1, WP_015230746.1